Pathway: Aminoacyl-tRNA biosynthesis - Petroclostridium sp. X23
KEGG pathway petr00970
Organism: Petroclostridium sp. X23 (Prokaryotes > Bacteria > Clostridia > Petroclostridium)
Derived from the reference map by orthology, which does not show that the pathway is active here.
Class: Genetic Information Processing > Translation

Reactions:
L-Asparaginyl-tRNA(Asn) => L-Aspartyl-tRNA(Asn). L-Asparaginyl-tRNA(Asn) + L-Glutamate + Orthophosphate + ADP <=> L-Aspartyl-tRNA(Asn) + L-Glutamine + ATP + H2O (R04212, EC 6.3.5.6). Catalysed by aspartyl-tRNA(Asn)/glutamyl-tRNA(Gln) amidotransferase subunit A: gatA (QKW49_00520); aspartyl-tRNA(Asn)/glutamyl-tRNA(Gln) amidotransferase subunit B: gatB (QKW49_00525); aspartyl-tRNA(Asn)/glutamyl-tRNA(Gln) amidotransferase subunit C: gatC (QKW49_00515).
Glutaminyl-tRNA => L-Glutamyl-tRNA(Gln). Glutaminyl-tRNA + L-Glutamate + Orthophosphate + ADP <=> L-Glutamyl-tRNA(Gln) + L-Glutamine + ATP + H2O (R03905, EC 6.3.5.7). Catalysed by aspartyl-tRNA(Asn)/glutamyl-tRNA(Gln) amidotransferase subunit A: gatA; aspartyl-tRNA(Asn)/glutamyl-tRNA(Gln) amidotransferase subunit B: gatB; aspartyl-tRNA(Asn)/glutamyl-tRNA(Gln) amidotransferase subunit C: gatC.
L-Glutamate => L-Glutamyl-tRNA(Glu). tRNA(Glu) + L-Glutamate + ATP <=> L-Glutamyl-tRNA(Glu) + Diphosphate + AMP (R05578, EC 6.1.1.17). Catalysed by glutamyl-tRNA synthetase: gltX (QKW49_17270).

Other genes on the map:
QKW49_06770: tRNA-Ala [K14218]
QKW49_07155: tRNA-Ala [K14218]
QKW49_13465: tRNA-Ala [K14218]
QKW49_15510: tRNA-Ala [K14218]
QKW49_18815: tRNA-Ala [K14218]
QKW49_00290: tRNA-Arg [K14219]
QKW49_06885: tRNA-Arg [K14219]
QKW49_07105: tRNA-Arg [K14219]
QKW49_15665: tRNA-Arg [K14219]
QKW49_15745: tRNA-Arg [K14219]
QKW49_02055: tRNA-Asn [K14220]
QKW49_06485: tRNA-Asn [K14220]
QKW49_07135: tRNA-Asn [K14220]
QKW49_13445: tRNA-Asn [K14220]
QKW49_07115: tRNA-Asp [K14221]
QKW49_12060: tRNA-Asp [K14221]
QKW49_20125: tRNA-Asp [K14221]
QKW49_12045: tRNA-Cys [K14222]
QKW49_06875: tRNA-Gln [K14223]
QKW49_24965: tRNA-Gln [K14223]
QKW49_01850: tRNA-Glu [K14224]
QKW49_06480: tRNA-Glu [K14224]
QKW49_07130: tRNA-Glu [K14224]
QKW49_17535: tRNA-Glu [K14224]
QKW49_06585: tRNA-Gly [K14225]
QKW49_06590: tRNA-Gly [K14225]
QKW49_06890: tRNA-Gly [K14225]
QKW49_12050: tRNA-Gly [K14225]
QKW49_12245: tRNA-Gly [K14225]
QKW49_06880: tRNA-His [K14226]
QKW49_13460: tRNA-Ile [K14227]
QKW49_15505: tRNA-Ile [K14227]
QKW49_01605: tRNA-Leu [K14228]
QKW49_04090: tRNA-Leu [K14228]
QKW49_06595: tRNA-Leu [K14228]
QKW49_17515: tRNA-Leu [K14228]
QKW49_24960: tRNA-Leu [K14228]
QKW49_00235: tRNA-Lys [K14229]
QKW49_06475: tRNA-Lys [K14229]
QKW49_06870: tRNA-Lys [K14229]
QKW49_07100: tRNA-Lys [K14229]
QKW49_11665: tRNA-Lys [K14229]
QKW49_01045: tRNA-Met [K14230]
QKW49_02050: tRNA-Ile [K14230]
QKW49_07125: tRNA-Ile [K14230]
QKW49_17520: tRNA-Met [K14230]
QKW49_17530: tRNA-Met [K14230]
QKW49_24035: tRNA-Met [K14230]
QKW49_01635: tRNA-Phe [K14231]
QKW49_12055: tRNA-Phe [K14231]
QKW49_03670: tRNA-Pro [K14232]
QKW49_07010: tRNA-Pro [K14232]
QKW49_14240: tRNA-Pro [K14232]
QKW49_15290: tRNA-Ser [K14233]
QKW49_15640: tRNA-Ser [K14233]
QKW49_15645: tRNA-Ser [K14233]
QKW49_15755: tRNA-Ser [K14233]
QKW49_01630: tRNA-Thr [K14234]
QKW49_07110: tRNA-Thr [K14234]
QKW49_10700: tRNA-Thr [K14234]
QKW49_14230: tRNA-Thr [K14234]
QKW49_22000: tRNA-Thr [K14234]
QKW49_07120: tRNA-Trp [K14235]
QKW49_01625: tRNA-Tyr [K14236]
QKW49_14225: tRNA-Tyr [K14236]
QKW49_12065: tRNA-Val [K14237]
QKW49_14235: tRNA-Val [K14237]
QKW49_17540: tRNA-Val [K14237]
QKW49_24510: tRNA-Val [K14237]
